Phospholipid metabolism in Pseudomonas simiae

Class: Lipid metabolism. Proteins placed by automatic annotation (unreviewed entries).

Member: acyl phosphate:glycerol-3-phosphate acyltransferase (EC 2.3.1.275). Genes: plsY (PS417_25860, A0A1N7UA22)
  an acyl phosphate + sn-glycerol 3-phosphate = a 1-acyl-sn-glycero-3-phosphate + phosphate [RHEA:34075]
Member: phosphate acyltransferase (EC 2.3.1.274). Genes: plsX (PS417_21450, A0A1N7UG63)
  a fatty acyl-[ACP] + phosphate = an acyl phosphate + holo-[ACP] [RHEA:42292]
